Mycolic acid biosynthesis in Saccharopolyspora spinosa

Class: Lipid metabolism. Proteins placed by automatic annotation (unreviewed entries).

Member: enoyl-[acyl-carrier-protein] reductase (NADH) (EC 1.3.1.9). Genes: A8926_5152 (A0A2N3Y2T6)
  a 2,3-saturated acyl-[ACP] + NAD(+) = a (2E)-enoyl-[ACP] + NADH + H(+) [RHEA:10240]
